IMP biosynthesis via de novo pathway in Adhaeribacter arboris

Class: Purine metabolism. Proteins placed by automatic annotation (unreviewed entries).

Sub-pathway: IMP from 5-formamido-1-(5-phospho-D-ribosyl)imidazole-4-carboxamide
Step 1 of 1: IMP cyclohydrolase (EC 3.5.4.10); phosphoribosylaminoimidazolecarboxamide formyltransferase (EC 2.1.2.3). Genes: purH (AHMF7605_25085, A0A2T2YPK6)
  IMP + H2O = 5-formamido-1-(5-phospho-D-ribosyl)imidazole-4-carboxamide [RHEA:18445]
  (6R)-10-formyltetrahydrofolate + 5-amino-1-(5-phospho-beta-D-ribosyl)imidazole-4-carboxamide = 5-formamido-1-(5-phospho-D-ribosyl)imidazole-4-carboxamide + (6S)-5,6,7,8-tetrahydrofolate [RHEA:22192]

Sub-pathway: N(1)-(5-phospho-D-ribosyl)glycinamide from 5-phospho-alpha-D-ribose 1-diphosphate
Step 2 of 2: phosphoribosylamine--glycine ligase (EC 6.3.4.13). Genes: purD (AHMF7605_26775, A0A2T2YMY3)
  5-phospho-beta-D-ribosylamine + glycine + ATP = N(1)-(5-phospho-beta-D-ribosyl)glycinamide + ADP + phosphate + H(+) [RHEA:17453]

Sub-pathway: N(2)-formyl-N(1)-(5-phospho-D-ribosyl)glycinamide from N(1)-(5-phospho-D-ribosyl)glycinamide (10-formyl THF route)
Step 1 of 1: phosphoribosylglycinamide formyltransferase 1 (EC 2.1.2.2). Genes: purN (AHMF7605_25080, A0A2T2YLZ7)
  N(1)-(5-phospho-beta-D-ribosyl)glycinamide + (6R)-10-formyltetrahydrofolate = N(2)-formyl-N(1)-(5-phospho-beta-D-ribosyl)glycinamide + (6S)-5,6,7,8-tetrahydrofolate + H(+) [RHEA:15053]

Sub-pathway: 5-amino-1-(5-phospho-D-ribosyl)imidazole from N(2)-formyl-N(1)-(5-phospho-D-ribosyl)glycinamide
Step 1 of 2: phosphoribosylformylglycinamidine synthase (EC 6.3.5.3). Genes: purL (AHMF7605_12645, A0A2T2YFR5), purS (AHMF7605_13135, A0A2T2YFT7)
  N(2)-formyl-N(1)-(5-phospho-beta-D-ribosyl)glycinamide + L-glutamine + ATP + H2O = 2-formamido-N(1)-(5-O-phospho-beta-D-ribosyl)acetamidine + L-glutamate + ADP + phosphate + H(+) [RHEA:17129]
Step 1 of 2: phosphoribosylformylglycinamidine synthase (EC 6.3.5.3); glutaminase (EC 3.5.1.2). Genes: purQ (AHMF7605_13100, A0A2T2YFW2)
  N(2)-formyl-N(1)-(5-phospho-beta-D-ribosyl)glycinamide + L-glutamine + ATP + H2O = 2-formamido-N(1)-(5-O-phospho-beta-D-ribosyl)acetamidine + L-glutamate + ADP + phosphate + H(+) [RHEA:17129]
  L-glutamine + H2O = L-glutamate + NH4(+) [RHEA:15889]
Step 2 of 2: phosphoribosylformylglycinamidine cyclo-ligase (EC 6.3.3.1). Genes: AHMF7605_25540 (A0A2T2YM80)
  2-formamido-N(1)-(5-O-phospho-beta-D-ribosyl)acetamidine + ATP = 5-amino-1-(5-phospho-beta-D-ribosyl)imidazole + ADP + phosphate + H(+) [RHEA:23032]

Sub-pathway: 5-amino-1-(5-phospho-D-ribosyl)imidazole-4-carboxylate from 5-amino-1-(5-phospho-D-ribosyl)imidazole (N5-CAIR route)
Step 1 of 2: 5-(carboxyamino)imidazole ribonucleotide synthase (EC 6.3.4.18). Genes: purK (AHMF7605_12540, A0A2T2YP64)
  5-amino-1-(5-phospho-beta-D-ribosyl)imidazole + hydrogencarbonate + ATP = 5-carboxyamino-1-(5-phospho-D-ribosyl)imidazole + ADP + phosphate + 2 H(+) [RHEA:19317]
Step 2 of 2: 5-(carboxyamino)imidazole ribonucleotide mutase (EC 5.4.99.18). Genes: purE (AHMF7605_12535, A0A2T2YFP6)
  5-carboxyamino-1-(5-phospho-D-ribosyl)imidazole + H(+) = 5-amino-1-(5-phospho-D-ribosyl)imidazole-4-carboxylate [RHEA:13193]

Sub-pathway: 5-amino-1-(5-phospho-D-ribosyl)imidazole-4-carboxamide from 5-amino-1-(5-phospho-D-ribosyl)imidazole-4-carboxylate
Step 1 of 2: phosphoribosylaminoimidazolesuccinocarboxamide synthase (EC 6.3.2.6). Genes: purC (AHMF7605_24515, A0A2T2YLT4)
  5-amino-1-(5-phospho-D-ribosyl)imidazole-4-carboxylate + L-aspartate + ATP = (2S)-2-[5-amino-1-(5-phospho-beta-D-ribosyl)imidazole-4-carboxamido]succinate + ADP + phosphate + 2 H(+) [RHEA:22628]
Step 2 of 2: adenylosuccinate lyase (EC 4.3.2.2). Genes: AHMF7605_14085 (A0A2T2YGB4)
  (2S)-2-[5-amino-1-(5-phospho-beta-D-ribosyl)imidazole-4-carboxamido]succinate = 5-amino-1-(5-phospho-beta-D-ribosyl)imidazole-4-carboxamide + fumarate [RHEA:23920]
  N(6)-(1,2-dicarboxyethyl)-AMP = fumarate + AMP [RHEA:16853]

Sub-pathway: formate from 10-formyl-5,6,7,8-tetrahydrofolate
Step 1 of 1: formyltetrahydrofolate deformylase (EC 3.5.1.10). Genes: purU (AHMF7605_13735, A0A2T2YP62)
  (6R)-10-formyltetrahydrofolate + H2O = (6S)-5,6,7,8-tetrahydrofolate + formate + H(+) [RHEA:19833]
